DUMP biosynthesis in Cryobacterium arcticum

Class: Pyrimidine metabolism. Proteins placed by automatic annotation (unreviewed entries).

Sub-pathway: dUMP from dCTP
Step 1 of 1: dCTP deaminase (dUMP-forming) (EC 3.5.4.30). Genes: dcd (PA27867_3568, A0A1B1BP89), dcd (CTB96_03705, A0A317ZXB2)
  dCTP + 2 H2O = dUMP + NH4(+) + diphosphate [RHEA:19205]

Sub-pathway: dUMP from dCTP (dUTP route)
Step 2 of 2: dUTP diphosphatase (EC 3.6.1.23). Genes: dut (PA27867_1914, A0A1B1BJS2), dut (CTB96_13815, A0A317ZRT5)
  dUTP + H2O = dUMP + diphosphate + H(+) [RHEA:10248]
